UMP biosynthesis via de novo pathway in Rhodococcus erythropolis PR4

Class: Pyrimidine metabolism. Proteins placed by automatic annotation (unreviewed entries).

Sub-pathway: (S)-dihydroorotate from bicarbonate
Step 1 of 3: carbamoyl-phosphate synthase (glutamine-hydrolyzing) (EC 6.3.5.5); glutaminase (EC 3.5.1.2). Genes: carA (RER_30030, C0ZZC6)
  hydrogencarbonate + L-glutamine + 2 ATP + H2O = carbamoyl phosphate + L-glutamate + 2 ADP + phosphate + 2 H(+) [RHEA:18633]
  L-glutamine + H2O = L-glutamate + NH4(+) [RHEA:15889]
Step 1 of 3: carbamoyl-phosphate synthase (glutamine-hydrolyzing) (EC 6.3.5.5); carbamoyl-phosphate synthase (ammonia) (EC 6.3.4.16). Genes: carB (RER_30040, C0ZZC7)
  hydrogencarbonate + L-glutamine + 2 ATP + H2O = carbamoyl phosphate + L-glutamate + 2 ADP + phosphate + 2 H(+) [RHEA:18633]
  hydrogencarbonate + NH4(+) + 2 ATP = carbamoyl phosphate + 2 ADP + phosphate + 2 H(+) [RHEA:18029]
Step 3 of 3: dihydroorotase (EC 3.5.2.3). Genes: pyrC (RER_30010, C0ZZC4)
  (S)-dihydroorotate + H2O = N-carbamoyl-L-aspartate + H(+) [RHEA:24296]

Sub-pathway: UMP from orotate
Step 1 of 2: orotate phosphoribosyltransferase (EC 2.4.2.10). Genes: pyrE (RER_13950, C0ZTD0)
  orotidine 5'-phosphate + diphosphate = orotate + 5-phospho-alpha-D-ribose 1-diphosphate [RHEA:10380]
Step 2 of 2: orotidine-5'-phosphate decarboxylase (EC 4.1.1.23). Genes: pyrF (RER_30050, C0ZZC8)
  orotidine 5'-phosphate + H(+) = UMP + CO2 [RHEA:11596]
